S-adenosyl-L-methionine biosynthesis in Hallerella succinigenes

Class: Amino-acid biosynthesis. Proteins placed by automatic annotation (unreviewed entries).

Sub-pathway: S-adenosyl-L-methionine from L-methionine
Step 1 of 1: methionine adenosyltransferase (EC 2.5.1.6). Genes: metK (BGX16_0785, A0A2M9A535), metK (BGX16_2709, A0A2M9AAM6)
  L-methionine + ATP + H2O = S-adenosyl-L-methionine + phosphate + diphosphate [RHEA:21080]
